Organism: Hymenobacter lutimineralis. Proteins placed by automatic annotation (unreviewed entries).

Sub-pathway: 7,8-dihydroneopterin triphosphate from GTP
Step 1 of 1: GTP cyclohydrolase I (EC 3.5.4.16). Genes: folE (FY528_16960, A0A5D6UVQ5)
  GTP + H2O = 7,8-dihydroneopterin 3'-triphosphate + formate + H(+) [RHEA:17473]

Pathway: 7,8-dihydroneopterin triphosphate biosynthesis (cofactor biosynthesis) in Hymenobacter lutimineralis.
